# Amino acid metabolism > aspartate group amino acid biosynthesis > aspartate-derived amino acids > isoleucine > acetolactate synthase complex > catalytic subunit

Organism: Beta vulgaris subsp. vulgaris
Source: MapMan bin assignment (MapMan store resource 534)

Genes assigned to this bin (1):
- bv5_124450_ruxq

Identifier: 4.2.2.8.3.1
Parent bin: Amino acid metabolism > aspartate group amino acid biosynthesis > aspartate-derived amino acids > isoleucine > acetolactate synthase complex
